Acetyl-CoA biosynthesis in Streptomyces broussonetiae

Class: Metabolic intermediate biosynthesis. Proteins placed by automatic annotation (unreviewed entries).

Sub-pathway: acetyl-CoA from acetate
Step 1 of 2: acetate kinase (EC 2.7.2.1). Genes: ackA (GQF42_29650, A0A6I6NG30)
  acetate + ATP = acetyl phosphate + ADP [RHEA:11352]
Step 2 of 2: phosphate acetyltransferase (EC 2.3.1.8). Genes: GQF42_29655 (A0A6I6NG02)
  acetyl-CoA + phosphate = acetyl phosphate + CoA [RHEA:19521]
